Organism: Ananas comosus
Source: MapMan bin assignment (PLAZA 5.0)

Genes assigned to this bin (1):
- LOC109722066 (uncharacterized LOC109722066)

MapMan bin: Photosynthesis > photophosphorylation > photosystem I > assembly and maintenance > assembly factor (PSA3)
Identifier: 1.1.4.3.8
Parent bin: Photosynthesis > photophosphorylation > photosystem I > assembly and maintenance
